Organism: Oryza glaberrima

Inferred computationally, by protein orthology, from the curated rice pathway; names of forms and residue numbers follow that pathway's proteins.

Steps in order:

Step 1: epsilon-ring hydroxylase
Inputs: epsilon-carotene + O2 + hydrogen donor
Outputs: epsilon,epsilon-carotene-3-diol + H2O + hydrogen acceptor
Location: cytosol
Enzyme or catalyst: LOC127753455
Leads to: step 2

Step 2: epsilon-ring hydroxylase
Inputs: epsilon,epsilon-carotene-3-diol + O2 + hydrogen donor
Outputs: lactucaxanthin + H2O + hydrogen acceptor
Location: cytosol
Enzyme or catalyst: LOC127753455

Members (1): LOC127753455

Name of the pathway: Lactucaxanthin biosynthesis
Plant Reactome R-OGL-1119492; GO: xanthophyll biosynthetic process (GO:0016123)

Parent pathway: Secondary metabolism